XMP biosynthesis via de novo pathway in Gossypium australe

Class: Purine metabolism. Proteins placed by automatic annotation (unreviewed entries).

Sub-pathway: XMP from IMP
Step 1 of 1: IMP dehydrogenase (EC 1.1.1.205). Genes: impdh (EPI10_029956, A0A5B6WX18)
  IMP + NAD(+) + H2O = XMP + NADH + H(+) [RHEA:11708]
